A KEGG organism pathway
Organism: Pantoea phytostimulans (Prokaryotes > Bacteria > Enterobacteria > Pantoea)
Derived from the reference map by orthology, which does not show that the pathway is active here.
Only part of this genome's gene assignments is listed here.

Reaction sequence 1 (genes listed for only part of it)
1) alpha-D-Glucose => alpha-D-Glucose 6-phosphate. ATP + alpha-D-Glucose <=> ADP + alpha-D-Glucose 6-phosphate (R01786, EC 2.7.1.2). Catalysed by glucokinase: glk (ACF2G4_09085); glucokinase: ACF2G4_19885.
2) alpha-D-Glucose 6-phosphate <=> D-Fructose 6-phosphate (R13199, EC 5.3.1.9). Catalysed by glucose-6-phosphate isomerase: pgi (ACF2G4_15785).
3) D-Fructose 6-phosphate => D-Fructose 1,6-bisphosphate. Reaction R00756 or R05805.
4) D-Fructose 1,6-bisphosphate <=> Glycerone phosphate + D-Glyceraldehyde 3-phosphate (R01068, EC 4.1.2.13). Catalysed by fructose-bisphosphate aldolase, class I: fbaB (ACF2G4_08040).
5) Glycerone phosphate <=> D-Glyceraldehyde 3-phosphate. D-Glyceraldehyde 3-phosphate <=> Glycerone phosphate (R01015, EC 5.3.1.1). Catalysed by triosephosphate isomerase (TIM): ACF2G4_10760.
6) D-Glyceraldehyde 3-phosphate <=> 3-Phospho-D-glyceroyl phosphate. D-Glyceraldehyde 3-phosphate + Orthophosphate + NAD+ <=> 3-Phospho-D-glyceroyl phosphate + NADH + H+ (R01061, EC 1.2.1.12). Catalysed by glyceraldehyde 3-phosphate dehydrogenase (phosphorylating): gapA (ACF2G4_06195).
7) 3-Phospho-D-glyceroyl phosphate <=> 3-Phospho-D-glycerate. ATP + 3-Phospho-D-glycerate <=> ADP + 3-Phospho-D-glyceroyl phosphate (R01512, EC 2.7.2.3). Catalysed by phosphoglycerate kinase: pgk (ACF2G4_10890).
8) 3-Phospho-D-glycerate <=> 2-Phospho-D-glycerate. 2-Phospho-D-glycerate <=> 3-Phospho-D-glycerate (R01518, EC 5.4.2.11). Catalysed by 2,3-bisphosphoglycerate-dependent phosphoglycerate mutase: gpmA (ACF2G4_01760); 2,3-bisphosphoglycerate-dependent phosphoglycerate mutase: gpmB (ACF2G4_17405).
9) 2-Phospho-D-glycerate <=> Phosphoenolpyruvate. 2-Phospho-D-glycerate <=> Phosphoenolpyruvate + H2O (R00658, EC 4.2.1.11). Catalysed by enolase 1/2/3: eno (ACF2G4_10395).
10) Phosphoenolpyruvate => Pyruvate. ATP + Pyruvate <=> ADP + Phosphoenolpyruvate (R00200, EC 2.7.1.40). Catalysed by pyruvate kinase: pykF (ACF2G4_04290), pyk (ACF2G4_06615).

Reaction sequence 2
1) Oxaloacetate => Phosphoenolpyruvate. ATP + Oxaloacetate <=> ADP + Phosphoenolpyruvate + CO2 (R00341, EC 4.1.1.49). Catalysed by phosphoenolpyruvate carboxykinase (ATP): pckA (ACF2G4_12880), pckA (ACF2G4_23055).
2) Phosphoenolpyruvate <=> 2-Phospho-D-glycerate. Reaction R00658 (eno), as in step 9 of reaction sequence 1.
3) 2-Phospho-D-glycerate <=> 3-Phospho-D-glycerate. Reaction R01518 (gpmA, gpmB), as in step 8 of reaction sequence 1.
4) 3-Phospho-D-glycerate <=> 3-Phospho-D-glyceroyl phosphate. Reaction R01512 (pgk), as in step 7 of reaction sequence 1.
5) 3-Phospho-D-glyceroyl phosphate <=> D-Glyceraldehyde 3-phosphate. Reaction R01061 (gapA), as in step 6 of reaction sequence 1.
6) D-Glyceraldehyde 3-phosphate <=> Glycerone phosphate. Reaction R01015 (ACF2G4_10760), as in step 5 of reaction sequence 1.
7) Glycerone phosphate + D-Glyceraldehyde 3-phosphate <=> D-Fructose 1,6-bisphosphate. Reaction R01068 (fbaB), as in step 4 of reaction sequence 1.
8) D-Fructose 1,6-bisphosphate => D-Fructose 6-phosphate. D-Fructose 1,6-bisphosphate + H2O <=> D-Fructose 6-phosphate + Orthophosphate (R00762, EC 3.1.3.11). Catalysed by fructose-1,6-bisphosphatase II: glpX (ACF2G4_13890); fructose-1,6-bisphosphatase I: fbp (ACF2G4_11935).

Reaction sequence 3
1) Pyruvate + Thiamin diphosphate => 2-(alpha-Hydroxyethyl)thiamine diphosphate. Pyruvate + Thiamin diphosphate <=> 2-(alpha-Hydroxyethyl)thiamine diphosphate + CO2 (R00014, EC 1.2.4.1). Catalysed by pyruvate dehydrogenase E1 component: aceE (ACF2G4_17840).
2) 2-(alpha-Hydroxyethyl)thiamine diphosphate + Enzyme N6-(lipoyl)lysine <=> [Dihydrolipoyllysine-residue acetyltransferase] S-acetyldihydrolipoyllysine + Thiamin diphosphate (R03270, EC 1.2.4.1). Catalysed by pyruvate dehydrogenase E1 component: aceE.
3) [Dihydrolipoyllysine-residue acetyltransferase] S-acetyldihydrolipoyllysine <=> Acetyl-CoA + Enzyme N6-(dihydrolipoyl)lysine. Acetyl-CoA + Enzyme N6-(dihydrolipoyl)lysine <=> CoA + [Dihydrolipoyllysine-residue acetyltransferase] S-acetyldihydrolipoyllysine (R02569, EC 2.3.1.12). Catalysed by pyruvate dehydrogenase E2 component (dihydrolipoyllysine-residue acetyltransferase): aceF (ACF2G4_17845).
* Alternative to steps 1-3: Pyruvate => Acetyl-CoA. Pyruvate + CoA + NAD+ <=> Acetyl-CoA + CO2 + NADH + H+ (R00209, EC 1.2.1.104). Catalysed by pyruvate dehydrogenase E1 component: aceE; dihydrolipoyl dehydrogenase: lpdA (ACF2G4_17850); pyruvate dehydrogenase E2 component (dihydrolipoyllysine-residue acetyltransferase): aceF.
4) Enzyme N6-(dihydrolipoyl)lysine <=> Enzyme N6-(lipoyl)lysine. Enzyme N6-(dihydrolipoyl)lysine + NAD+ <=> Enzyme N6-(lipoyl)lysine + NADH + H+ (R07618, EC 1.8.1.4). Catalysed by dihydrolipoyl dehydrogenase: lpdA.

Further reactions
* alpha-D-Glucose <=> beta-D-Glucose (R01602, EC 5.1.3.3). Catalysed by aldose 1-epimerase: galM (ACF2G4_01765).
* beta-D-Glucose => beta-D-Glucose 6-phosphate. ATP + beta-D-Glucose <=> ADP + beta-D-Glucose 6-phosphate (R01600, EC 2.7.1.2). Catalysed by glucokinase: glk; glucokinase: ACF2G4_19885.
* alpha-D-Glucose 6-phosphate <=> beta-D-Glucose 6-phosphate (R02739, EC 5.3.1.9). Catalysed by glucose-6-phosphate isomerase: pgi.
* alpha-D-Glucose 6-phosphate <=> beta-D-Fructose 6-phosphate (R02740, EC 5.3.1.9). Catalysed by glucose-6-phosphate isomerase: pgi.
* Acetate => Acetyl-CoA. ATP + Acetate + CoA <=> AMP + Diphosphate + Acetyl-CoA (R00235, EC 6.2.1.1). Catalysed by acetyl-CoA synthetase: acs (ACF2G4_16050).
* Ethanol <=> Acetaldehyde. Ethanol + NADP+ <=> Acetaldehyde + NADPH + H+ (R00746, EC 1.1.1.2). Catalysed by alcohol dehydrogenase (NADP+): ACF2G4_15940.
* Ethanol <=> Acetaldehyde. Ethanol + NAD+ <=> Acetaldehyde + NADH + H+ (R00754, EC 1.1.1.1). Catalysed by S-(hydroxymethyl)glutathione dehydrogenase / alcohol dehydrogenase: ACF2G4_08165; acetaldehyde dehydrogenase / alcohol dehydrogenase: adhE (ACF2G4_06075).
* D-Glucose 1-phosphate => alpha-D-Glucose. D-Glucose 1-phosphate + H2O <=> alpha-D-Glucose + Orthophosphate (R00947, EC 3.1.3.10). Catalysed by glucose-1-phosphatase: agp (ACF2G4_02805); glucose-1-phosphatase: yihX (ACF2G4_14225).
* D-Glucose 1-phosphate <=> alpha-D-Glucose 6-phosphate (R00959, EC 5.4.2.2). Catalysed by phosphoglucomutase: pgm (ACF2G4_01530).
* D-Glucose => alpha-D-Glucose 6-phosphate. Protein N(pi)-phospho-L-histidine + D-Glucose <=> Protein histidine + alpha-D-Glucose 6-phosphate (R02738, EC 2.7.1.199). Catalysed by sugar PTS system EIIA component: crr (ACF2G4_09230); glucose PTS system EIICB or EIICBA component: ptsG (ACF2G4_03370).
* Salicin => Salicin 6-phosphate. Protein N(pi)-phospho-L-histidine + Salicin <=> Protein histidine + Salicin 6-phosphate (R04394, EC 2.7.1.-). Catalysed by beta-glucoside (arbutin/salicin/cellobiose) PTS system EIICB component: ascF (ACF2G4_19165); sugar PTS system EIIA component: crr.
* Salicin 6-phosphate => beta-D-Glucose 6-phosphate. Salicin 6-phosphate + H2O <=> Salicyl alcohol + beta-D-Glucose 6-phosphate (R05134, EC 3.2.1.86). Catalysed by 6-phospho-beta-glucosidase: ACF2G4_10795, ACF2G4_19170.
* Arbutin => Arbutin 6-phosphate. Protein N(pi)-phospho-L-histidine + Arbutin <=> Protein histidine + Arbutin 6-phosphate (R05132, EC 2.7.1.-). Catalysed by beta-glucoside (arbutin/salicin/cellobiose) PTS system EIICB component: ascF; sugar PTS system EIIA component: crr.
* Arbutin 6-phosphate => beta-D-Glucose 6-phosphate. Arbutin 6-phosphate + H2O <=> Hydroquinone + beta-D-Glucose 6-phosphate (R05133, EC 3.2.1.86). Catalysed by 6-phospho-beta-glucosidase: ACF2G4_10795, ACF2G4_19170.

Name of this pathway: Glycolysis / Gluconeogenesis - Pantoea phytostimulans
KEGG pathway pphi00010
Class: Metabolism > Carbohydrate metabolism

Modules complete in this genome
* Glycolysis, core module involving three-carbon compounds (M00002)
* Gluconeogenesis, oxaloacetate => fructose-6P (M00003)
* Glycolysis (Embden-Meyerhof pathway), glucose => pyruvate (M00001)
* Pyruvate oxidation, pyruvate => acetyl-CoA (M00307)
